MapMan bin: RNA processing > organelle machinery > pre-mRNA splicing > mitochondrial RNA splicing > group-II intron splicing > RNA helicase (PMH)
Species: Spirodela polyrhiza
Database: MapMan bin assignment (PLAZA 5.0)
Identifier: 16.11.4.2.1.4
Parent bin: RNA processing > organelle machinery > pre-mRNA splicing > mitochondrial RNA splicing > group-II intron splicing

Genes assigned to this bin (1):
- Spipo32G0008000
